Pathway: Pantothenate and CoA biosynthesis - Klebsiella sp. CTHL.F3a
KEGG pathway klc00770
Organism: Klebsiella sp. CTHL.F3a (Prokaryotes > Bacteria > Enterobacteria > Klebsiella)
Projected from a reference pathway through KEGG orthologs, so not all of it need apply to this organism.
Class: Metabolism > Metabolism of cofactors and vitamins

## Pantothenate biosynthesis, valine/L-aspartate => pantothenate (module M00119, complete in this genome)
1. L-Valine <=> 3-Methyl-2-oxobutanoic acid. L-Valine + 2-Oxoglutarate <=> 3-Methyl-2-oxobutanoic acid + L-Glutamate (R01214, EC 2.6.1.42). Catalysed by branched-chain amino acid aminotransferase: K7H21_27085.
2. 3-Methyl-2-oxobutanoic acid => 2-Dehydropantoate. 5,10-Methylenetetrahydrofolate + 3-Methyl-2-oxobutanoic acid + H2O <=> Tetrahydrofolate + 2-Dehydropantoate (R01226, EC 2.1.2.11). Catalysed by 3-methyl-2-oxobutanoate hydroxymethyltransferase: panB (K7H21_23235).
3. 2-Dehydropantoate <=> (R)-Pantoate. (R)-Pantoate + NADP+ <=> 2-Dehydropantoate + NADPH + H+ (R02472, EC 1.1.1.169). Catalysed by 2-dehydropantoate 2-reductase: K7H21_07305, K7H21_14625, panE (K7H21_21850).
4. New starting compound: L-Aspartate => beta-Alanine. L-Aspartate <=> beta-Alanine + CO2 (R00489, EC 4.1.1.11). Catalysed by aspartate 1-decarboxylase: panD (K7H21_23245).
5. (R)-Pantoate + beta-Alanine => Pantothenate. ATP + (R)-Pantoate + beta-Alanine <=> AMP + Diphosphate + Pantothenate (R02473, EC 6.3.2.1). Catalysed by pantoate--beta-alanine ligase: panC (K7H21_23240).

## Coenzyme A biosynthesis, pantothenate => CoA (module M00120, complete in this genome)
1. Pantothenate => D-4'-Phosphopantothenate. ATP + Pantothenate <=> ADP + D-4'-Phosphopantothenate (R03018, EC 2.7.1.33). Catalysed by type I pantothenate kinase: coaA (K7H21_26605).
2. D-4'-Phosphopantothenate => (R)-4'-Phosphopantothenoyl-L-cysteine. CTP + D-4'-Phosphopantothenate + L-Cysteine <=> CMP + Diphosphate + (R)-4'-Phosphopantothenoyl-L-cysteine (R04231, EC 6.3.2.5). Catalysed by phosphopantothenoylcysteine decarboxylase / phosphopantothenate---cysteine ligase: coaBC (K7H21_00615).
3. (R)-4'-Phosphopantothenoyl-L-cysteine => Pantetheine 4'-phosphate. (R)-4'-Phosphopantothenoyl-L-cysteine <=> Pantetheine 4'-phosphate + CO2 (R03269, EC 4.1.1.36). Catalysed by phosphopantothenoylcysteine decarboxylase / phosphopantothenate---cysteine ligase: coaBC.
4. Pantetheine 4'-phosphate <=> Dephospho-CoA. ATP + Pantetheine 4'-phosphate <=> Diphosphate + Dephospho-CoA (R03035, EC 2.7.7.3). Catalysed by pantetheine-phosphate adenylyltransferase: coaD (K7H21_00660).
5. Dephospho-CoA => CoA. ATP + Dephospho-CoA <=> ADP + CoA (R00130, EC 2.7.1.24). Catalysed by dephospho-CoA kinase: coaE (K7H21_23410).

## Further reactions
  Pantetheine 4'-phosphate <=> Dephospho-CoA. Dephospho-CoA + H2O <=> Pantetheine 4'-phosphate + AMP (R03036, EC 3.6.1.9). Catalysed by nucleoside triphosphate diphosphatase: mazG (K7H21_05460).
  CoA + Apo-[acyl-carrier protein] => Acyl-carrier protein + Adenosine 3',5'-bisphosphate. CoA + Apo-[acyl-carrier protein] <=> Adenosine 3',5'-bisphosphate + Acyl-carrier protein (R01625, EC 2.7.8.7). Catalysed by holo-[acyl-carrier protein] synthase: acpS (K7H21_07015); enterobactin synthetase component D / holo-[acyl-carrier protein] synthase: entD (K7H21_20360).
  Acyl-carrier protein => Pantetheine 4'-phosphate + Apo-[acyl-carrier protein]. Acyl-carrier protein + H2O <=> Pantetheine 4'-phosphate + Apo-[acyl-carrier protein] (R01623, EC 3.1.4.14). Catalysed by acyl carrier protein phosphodiesterase: acpH (K7H21_21965).
  Pyruvate => (S)-2-Acetolactate. (S)-2-Acetolactate + CO2 <=> 2 Pyruvate (R00226, EC 2.2.1.6). Catalysed by acetolactate synthase I/II/III large subunit: ilvB (K7H21_00180), K7H21_04030, alsS (K7H21_11950), ilvI (K7H21_23530), ilvG (K7H21_27095); acetolactate synthase I/III small subunit: ilvN (K7H21_00185), ilvN (K7H21_23525); acetolactate synthase II small subunit: ilvM (K7H21_27090).
  (S)-2-Acetolactate => (R)-2,3-Dihydroxy-3-methylbutanoate. (R)-2,3-Dihydroxy-3-methylbutanoate + NADP+ <=> (S)-2-Acetolactate + NADPH + H+ (R04439, EC 1.1.1.86). Catalysed by ketol-acid reductoisomerase: ilvC (K7H21_27065).
  (R)-2,3-Dihydroxy-3-methylbutanoate => 3-Methyl-2-oxobutanoic acid. (R)-2,3-Dihydroxy-3-methylbutanoate <=> 3-Methyl-2-oxobutanoic acid + H2O (R04441, EC 4.2.1.9). Catalysed by dihydroxy-acid dehydratase: ilvD (K7H21_27080).
  5,6-Dihydrouracil => 3-Ureidopropionate. 5,6-Dihydrouracil + H2O <=> 3-Ureidopropionate (R02269, EC 3.5.2.2). Catalysed by dihydropyrimidinase: hydA (K7H21_11185).
  3-Ureidopropionate => beta-Alanine. 3-Ureidopropionate + H2O <=> beta-Alanine + CO2 + Ammonia (R00905, EC 3.5.1.6). Catalysed by beta-ureidopropionase / N-carbamoyl-L-amino-acid hydrolase: K7H21_20500, K7H21_20800.
  Pantetheine => Pantetheine 4'-phosphate. ATP + Pantetheine <=> ADP + Pantetheine 4'-phosphate (R02971, EC 2.7.1.33). Catalysed by type I pantothenate kinase: coaA.
  N-((R)-Pantothenoyl)-L-cysteine => (R)-4'-Phosphopantothenoyl-L-cysteine. ATP + N-((R)-Pantothenoyl)-L-cysteine <=> ADP + (R)-4'-Phosphopantothenoyl-L-cysteine (R04391, EC 2.7.1.33). Catalysed by type I pantothenate kinase: coaA.

## Modules complete in this genome
  Valine/isoleucine biosynthesis, pyruvate => valine / 2-oxobutanoate => isoleucine (M00019)
  Pantothenate biosynthesis, valine/L-aspartate => pantothenate (M00119)
  Coenzyme A biosynthesis, pantothenate => CoA (M00120)
